MapMan bin: Cell wall organisation > hemicellulose > heteromannan > modification and degradation > endo-beta-1,4-mannanase
Species: Gossypium hirsutum
Database: MapMan bin assignment (PLAZA 5.0)
Identifier: 21.2.3.2.2
Parent bin: Cell wall organisation > hemicellulose > heteromannan > modification and degradation

Genes assigned to this bin (18):
- Gohir.A06G153140
- Gohir.A05G192400
- Gohir.D13G066400
- Gohir.A11G106300
- Gohir.D06G159700
- Gohir.D11G189350
- Gohir.A11G182750
- Gohir.D13G066500
- Gohir.D11G111200
- Gohir.D10G113000
- Gohir.A13G055601
- Gohir.D02G179300
- Gohir.A03G086800
- Gohir.A12G118650
- Gohir.A10G153200
- Gohir.A07G132750
- Gohir.D05G195600
- Gohir.A03G156200
